MapMan bin: Lipid metabolism > glycerolipid biosynthesis > phosphatidate > endoplasmic reticulum phosphatidate biosynthesis
Species: Actinidia chinensis
Database: MapMan bin assignment (PLAZA 5.0)
Identifier: 5.2.1.2
Parent bin: Lipid metabolism > glycerolipid biosynthesis > phosphatidate
Child terms with annotated genes: Lipid metabolism > glycerolipid biosynthesis > phosphatidate > endoplasmic reticulum phosphatidate biosynthesis > NAD-dependent glycerol-3-phosphate dehydrogenase (4); Lipid metabolism > glycerolipid biosynthesis > phosphatidate > endoplasmic reticulum phosphatidate biosynthesis > glycerol-3-phosphate acyltransferase (GPAT4-8) (7); Lipid metabolism > glycerolipid biosynthesis > phosphatidate > endoplasmic reticulum phosphatidate biosynthesis > glycerol-3-phosphate acyltransferase (GPAT9) (4); Lipid metabolism > glycerolipid biosynthesis > phosphatidate > endoplasmic reticulum phosphatidate biosynthesis > lysophosphatidate acyltransferase (LPAT) (5)

Lipid metabolism > glycerolipid biosynthesis > phosphatidate > endoplasmic reticulum phosphatidate biosynthesis > NAD-dependent glycerol-3-phosphate dehydrogenase (4):
Actinidia06279, Actinidia09303, Actinidia19435, Actinidia39203

Lipid metabolism > glycerolipid biosynthesis > phosphatidate > endoplasmic reticulum phosphatidate biosynthesis > glycerol-3-phosphate acyltransferase (GPAT4-8) (7):
Actinidia23671, Actinidia02932, Actinidia10037, Actinidia13770, Actinidia13773, Actinidia36046, Actinidia12699

Lipid metabolism > glycerolipid biosynthesis > phosphatidate > endoplasmic reticulum phosphatidate biosynthesis > glycerol-3-phosphate acyltransferase (GPAT9) (4):
- Actinidia18009
- Actinidia26336
- Actinidia20561
- Actinidia32018

Lipid metabolism > glycerolipid biosynthesis > phosphatidate > endoplasmic reticulum phosphatidate biosynthesis > lysophosphatidate acyltransferase (LPAT) (5):
- Actinidia06899
- Actinidia09358
- Actinidia15300
- Actinidia17828
- Actinidia20284
